29576.t000001 targets
Ricinus communis, PlantRegMap

Method: promoter motif matches that lie in conserved elements or pass the FunTFBS conservation filter

Targets with a functional binding site (FunTFBS) (8):
27504.t000032, 28320.t000043, 28872.t000003, 29929.t000057, 30005.t000024, 30074.t000064, 30162.t000011, 30170.t000602

Targets with a motif in a conserved element (23):
27524.t000014 27985.t000040 28179.t000011 28329.t000004 28525.t000008 28565.t000012 28842.t000001 28976.t000002 29603.t000011 29637.t000047 29648.t000038 29648.t000062 29652.t000002 29822.t000177 29827.t000023 29868.t000001 29983.t000066 29991.t000013 30076.t000218 30169.t000260 30174.t000487 30190.t000110 30221.t000035
